XMP biosynthesis via salvage pathway in Bradyrhizobium cajani

Class: Purine metabolism. Proteins placed by automatic annotation (unreviewed entries).

Sub-pathway: XMP from xanthine
Step 1 of 1: xanthine phosphoribosyltransferase (EC 2.4.2.22); hypoxanthine phosphoribosyltransferase (EC 2.4.2.8). Genes: gpt (GPL20_27335, A0A844TP43)
  XMP + diphosphate = xanthine + 5-phospho-alpha-D-ribose 1-diphosphate [RHEA:10800]
  IMP + diphosphate = hypoxanthine + 5-phospho-alpha-D-ribose 1-diphosphate [RHEA:17973]
  GMP + diphosphate = guanine + 5-phospho-alpha-D-ribose 1-diphosphate [RHEA:25424]
